Organism: Elaeis guineensis
Source: MapMan bin assignment (PLAZA 5.0)

Genes assigned to this bin (2):
- p5.00_sc00003_p0194
- p5.00_sc00435_p0007

MapMan bin: Vesicle trafficking > post-Golgi trafficking > clathrin coated vesicle (CCV) machinery > clathrin triskelion structure > heavy chain
Identifier: 22.3.1.1.1
Parent bin: Vesicle trafficking > post-Golgi trafficking > clathrin coated vesicle (CCV) machinery > clathrin triskelion structure
